Organism: Cereibacter changlensis JA139. Proteins placed by automatic annotation (unreviewed entries).

Other members. Genes: C5F48_03440 (A0A2T4JZ09), C5F48_03435 (A0A2T4JZA9), nifB (C5F48_03485, A0A2T4JZC1)

Pathway: Fe-Mo cofactor biosynthesis (cofactor biosynthesis) in Cereibacter changlensis JA139.
